Pathway: Porphyrin metabolism - Thermus thermophilus HB27
KEGG pathway tth00860
Organism: Thermus thermophilus HB27 (Prokaryotes > Bacteria > Deinococcota > Thermus)
Genes are placed on KEGG's reference pathway by orthology. The organism may not use every step.
Class: Metabolism > Metabolism of cofactors and vitamins

[Heme biosynthesis, bacteria, glutamyl-tRNA => coproporphyrin III => heme (module M00926, complete in this genome)]
1. L-Glutamyl-tRNA(Glu) => (S)-4-Amino-5-oxopentanoate. L-Glutamyl-tRNA(Glu) + NADPH + H+ <=> (S)-4-Amino-5-oxopentanoate + tRNA(Glu) + NADP+ (R04109, EC 1.2.1.70). Catalysed by glutamyl-tRNA reductase: TT_C1142.
2. (S)-4-Amino-5-oxopentanoate => 5-Aminolevulinate. 5-Aminolevulinate <=> (S)-4-Amino-5-oxopentanoate (R02272, EC 5.4.3.8). Catalysed by glutamate-1-semialdehyde 2,1-aminomutase: TT_C0564.
3. 5-Aminolevulinate => Porphobilinogen. 2 5-Aminolevulinate <=> Porphobilinogen + 2 H2O (R00036, EC 4.2.1.24). Catalysed by porphobilinogen synthase: TT_C1234.
4. Porphobilinogen => Hydroxymethylbilane. 4 Porphobilinogen + H2O <=> Hydroxymethylbilane + 4 Ammonia (R00084, EC 2.5.1.61). Catalysed by hydroxymethylbilane synthase: TT_C1638.
5. Hydroxymethylbilane => Uroporphyrinogen III. Hydroxymethylbilane <=> Uroporphyrinogen III + H2O (R03165, EC 4.2.1.75). Catalysed by uroporphyrinogen-III synthase: TT_C0312, hemD (TT_C1143).
6. Uroporphyrinogen III => Coproporphyrinogen III. Uroporphyrinogen III <=> Coproporphyrinogen III + 4 CO2 (R03197, EC 4.1.1.37). Catalysed by uroporphyrinogen decarboxylase: TT_C0232.
7. Coproporphyrinogen III => Coproporphyrin III. Coproporphyrinogen III + 3 Oxygen <=> Coproporphyrin III + 3 Hydrogen peroxide (R04178, EC 1.3.3.15). Catalysed by protoporphyrinogen/coproporphyrinogen III oxidase: TT_C0230.
8. Coproporphyrin III => Fe-coproporphyrin III. Fe-coproporphyrin III + 2 H+ <=> Coproporphyrin III + Fe2+ (R11329, EC 4.99.1.9). Catalysed by protoporphyrin/coproporphyrin ferrochelatase: TT_C0231.
9. Fe-coproporphyrin III => Heme. Fe-coproporphyrin III + 2 Hydrogen peroxide <=> Heme + 2 CO2 + 4 H2O (R11522, EC 1.3.98.5). Catalysed by hydrogen peroxide-dependent heme synthase: curD (TT_C1352).

[Cobalamin biosynthesis, anaerobic, uroporphyrinogen III => sirohydrochlorin => cobyrinate a,c-diamide (module M00924, partly present)]
1. Uroporphyrinogen III => Precorrin 2. 2 S-Adenosyl-L-methionine + Uroporphyrinogen III <=> 2 S-Adenosyl-L-homocysteine + Precorrin 2 (R03194, EC 2.1.1.107). Catalysed by uroporphyrin-III C-methyltransferase: TT_C0308, TT_P0017.
2. Precorrin 2 => Sirohydrochlorin. Precorrin 2 + NAD+ <=> Sirohydrochlorin + NADH + H+ (R03947, EC 1.3.1.76). Catalysed by precorrin-2 dehydrogenase: TT_C0311.
3. Sirohydrochlorin => Cobalt-sirohydrochlorin. Reaction R05807. No gene is listed for this step.
4. Cobalt-sirohydrochlorin => Cobalt-factor III. Cobalt-sirohydrochlorin + S-Adenosyl-L-methionine <=> Cobalt-factor III + S-Adenosyl-L-homocysteine (R05808, EC 2.1.1.151). Catalysed by precorrin-2/cobalt-factor-2 C20-methyltransferase: TT_P0011.
5. Cobalt-factor III => Cobalt-precorrin 4. S-Adenosyl-L-methionine + Cobalt-factor III + Reduced acceptor <=> S-Adenosyl-L-homocysteine + Cobalt-precorrin 4 + Acceptor (R11580, EC 2.1.1.272). Catalysed by precorrin-3B C17-methyltransferase / cobalt-factor III methyltransferase: TT_P0013.
6. Cobalt-precorrin 4 => Cobalt-precorrin 5A. Cobalt-precorrin 4 + S-Adenosyl-L-methionine <=> Cobalt-precorrin 5A + S-Adenosyl-L-homocysteine (R05810, EC 2.1.1.271). Catalysed by precorrin-4/cobalt-precorrin-4 C11-methyltransferase: TT_P0012.
7. Cobalt-precorrin 5A => Cobalt-precorrin 5B. Cobalt-precorrin 5A + H2O <=> Cobalt-precorrin 5B + Acetaldehyde (R07772, EC 3.7.1.12). Catalysed by cobalt-precorrin 5A hydrolase: cbiG (TT_P0014).
8. Cobalt-precorrin 5B => Cobalt-precorrin 6. Cobalt-precorrin 5B + S-Adenosyl-L-methionine <=> Cobalt-precorrin 6 + S-Adenosyl-L-homocysteine (R07773, EC 2.1.1.195). Catalysed by cobalt-precorrin-5B (C1)-methyltransferase: cbiD (TT_P0008).
9. Cobalt-precorrin 6 => Cobalt-dihydro-precorrin 6. Reaction R05812. No gene is listed for this step.
10. Cobalt-dihydro-precorrin 6 => Cobalt-precorrin 7. Cobalt-dihydro-precorrin 6 + S-Adenosyl-L-methionine <=> Cobalt-precorrin 7 + S-Adenosyl-L-homocysteine + CO2 (R07774, EC 2.1.1.196). Catalysed by precorrin-6B C5,15-methyltransferase / cobalt-precorrin-6B C5,C15-methyltransferase: TT_P0010.
11. Cobalt-precorrin 7 => Cobalt-precorrin 8. Cobalt-precorrin 7 + S-Adenosyl-L-methionine <=> Cobalt-precorrin 8 + S-Adenosyl-L-homocysteine (R07775, EC 2.1.1.289). Catalysed by precorrin-6B C5,15-methyltransferase / cobalt-precorrin-6B C5,C15-methyltransferase: TT_P0010.
12. Cobalt-precorrin 8 <=> Cobyrinate (R05814, EC 5.4.99.60). Catalysed by precorrin-8X/cobalt-precorrin-8 methylmutase: TT_P0009.
13. Cobyrinate => Cob(II)yrinate a,c diamide. Cobyrinate + 2 L-Glutamine + 2 ATP + 2 H2O <=> Cob(II)yrinate a,c diamide + 2 L-Glutamate + 2 ADP + 2 Orthophosphate (R05815, EC 6.3.5.11). Catalysed by cobyrinic acid a,c-diamide synthase: TT_P0001.

[Heme biosynthesis, plants and bacteria, glutamate => heme (module M00121, partly present)]
1. L-Glutamate => L-Glutamyl-tRNA(Glu). tRNA(Glu) + L-Glutamate + ATP <=> L-Glutamyl-tRNA(Glu) + Diphosphate + AMP (R05578, EC 6.1.1.17). Catalysed by glutamyl-tRNA synthetase: TT_C0070.
2. L-Glutamyl-tRNA(Glu) => (S)-4-Amino-5-oxopentanoate. Reaction R04109 (TT_C1142), as in step 1 of module M00926.
3. (S)-4-Amino-5-oxopentanoate => 5-Aminolevulinate. Reaction R02272 (TT_C0564), as in step 2 of module M00926.
4. 5-Aminolevulinate => Porphobilinogen. Reaction R00036 (TT_C1234), as in step 3 of module M00926.
5. Porphobilinogen => Hydroxymethylbilane. Reaction R00084 (TT_C1638), as in step 4 of module M00926.
6. Hydroxymethylbilane => Uroporphyrinogen III. Reaction R03165 (TT_C0312, hemD), as in step 5 of module M00926.
7. Uroporphyrinogen III => Coproporphyrinogen III. Reaction R03197 (TT_C0232), as in step 6 of module M00926.
8. Coproporphyrinogen III => Protoporphyrinogen IX. Reaction R03220 or R06895. No gene is listed for this step.
9. Protoporphyrinogen IX => Protoporphyrin. Protoporphyrinogen IX + 3 Oxygen <=> Protoporphyrin + 3 Hydrogen peroxide (R03222, EC 1.3.3.4). Catalysed by protoporphyrinogen/coproporphyrinogen III oxidase: TT_C0230.
10. Protoporphyrin => Heme. Protoporphyrin + Fe2+ <=> Heme + 2 H+ (R00310, EC 4.98.1.1). Catalysed by protoporphyrin/coproporphyrin ferrochelatase: TT_C0231.

[Cobalamin biosynthesis, aerobic, uroporphyrinogen III => precorrin 2 => cobyrinate a,c-diamide (module M00925, partly present)]
1. Uroporphyrinogen III => Precorrin 2. Reaction R03194 (TT_C0308, TT_P0017), as in step 1 of module M00924.
2. Precorrin 2 => Precorrin 3A. S-Adenosyl-L-methionine + Precorrin 2 <=> S-Adenosyl-L-homocysteine + Precorrin 3A + H+ (R03948, EC 2.1.1.130). Catalysed by precorrin-2/cobalt-factor-2 C20-methyltransferase: TT_P0011.
3. Precorrin 3A => Precorrin 3B. Reaction R05217. No gene is listed for this step.
4. Precorrin 3B => Precorrin 4. S-Adenosyl-L-methionine + Precorrin 3B <=> S-Adenosyl-L-homocysteine + Precorrin 4 (R05180, EC 2.1.1.131). Catalysed by precorrin-3B C17-methyltransferase / cobalt-factor III methyltransferase: TT_P0013.
5. Precorrin 4 => Precorrin 5. S-Adenosyl-L-methionine + Precorrin 4 <=> S-Adenosyl-L-homocysteine + Precorrin 5 (R05181, EC 2.1.1.133). Catalysed by precorrin-4/cobalt-precorrin-4 C11-methyltransferase: TT_P0012.
6. Precorrin 5 => Precorrin 6X. Reaction R05219. No gene is listed for this step.
7. Precorrin 6X => Precorrin 6Y. Reaction R05150. No gene is listed for this step.
8. Precorrin 6Y => Precorrin 8X. 2 S-Adenosyl-L-methionine + Precorrin 6Y <=> 2 S-Adenosyl-L-homocysteine + Precorrin 8X + CO2 (R05149, EC 2.1.1.132). Catalysed by precorrin-6B C5,15-methyltransferase / cobalt-precorrin-6B C5,C15-methyltransferase: TT_P0010.
9. Precorrin 8X <=> Hydrogenobyrinate (R05177, EC 5.4.99.61). Catalysed by precorrin-8X/cobalt-precorrin-8 methylmutase: TT_P0009.
10. Hydrogenobyrinate => Hydrogenobyrinate a,c diamide. Hydrogenobyrinate + 2 L-Glutamine + 2 ATP + 2 H2O <=> Hydrogenobyrinate a,c diamide + 2 Orthophosphate + 2 L-Glutamate + 2 ADP (R05224, EC 6.3.5.9). Catalysed by cobyrinic acid a,c-diamide synthase: TT_P0001.
11. Hydrogenobyrinate a,c diamide => Cob(II)yrinate a,c diamide. Reaction R05227. No gene is listed for this step.

[Cobalamin biosynthesis, cobyrinate a,c-diamide => cobalamin (module M00122, partly present)]
1. Cob(II)yrinate a,c diamide => Adenosyl cobyrinate a,c diamide. 2 ATP + 2 Cob(II)yrinate a,c diamide + [Reduced NADPH---hemoprotein reductase] <=> 2 Triphosphate + 2 Adenosyl cobyrinate a,c diamide + [Oxidized NADPH---hemoprotein reductase] (R12184, EC 2.5.1.17). Catalysed by cob(I)alamin adenosyltransferase: TT_C1560; cob(I)alamin adenosyltransferase: TT_P0002.
2. Adenosyl cobyrinate a,c diamide => Adenosyl cobyrinate hexaamide. Adenosyl cobyrinate a,c diamide + 4 L-Glutamine + 4 ATP + 4 H2O <=> Adenosyl cobyrinate hexaamide + 4 L-Glutamate + 4 Orthophosphate + 4 ADP (R05225, EC 6.3.5.10). Catalysed by adenosylcobyric acid synthase: TT_P0023.
3. Adenosyl cobyrinate hexaamide => Adenosyl cobinamide. ATP + Adenosyl cobyrinate hexaamide + (R)-1-Aminopropan-2-ol <=> ADP + Orthophosphate + Adenosyl cobinamide (R07302, EC 6.3.1.10). Catalysed by adenosylcobinamide-phosphate synthase: cbiB (TT_P0019).
4. Adenosyl cobinamide => Adenosyl cobinamide phosphate. Reaction R05221 or R06558. No gene is listed for this step.
* Alternative to steps 3-4: Adenosyl cobyrinate hexaamide => Adenosyl cobinamide phosphate. Adenosyl cobyrinate hexaamide + D-1-Aminopropan-2-ol O-phosphate + ATP <=> Adenosyl cobinamide phosphate + ADP + Orthophosphate (R06529, EC 6.3.1.10). Catalysed by adenosylcobinamide-phosphate synthase: cbiB.
5. Adenosyl cobinamide phosphate => Adenosine-GDP-cobinamide. Reaction R05222. No gene is listed for this step.
6. New starting compound: Dimethylbenzimidazole => N1-(5-Phospho-alpha-D-ribosyl)-5,6-dimethylbenzimidazole. Nicotinate D-ribonucleotide + Dimethylbenzimidazole <=> Nicotinate + N1-(5-Phospho-alpha-D-ribosyl)-5,6-dimethylbenzimidazole + H+ (R04148, EC 2.4.2.21). Catalysed by nicotinate-nucleotide--dimethylbenzimidazole phosphoribosyltransferase: TT_P0005.
7. N1-(5-Phospho-alpha-D-ribosyl)-5,6-dimethylbenzimidazole => alpha-Ribazole. Reaction R04594. No gene is listed for this step.
8. Adenosine-GDP-cobinamide + alpha-Ribazole => Cobamide coenzyme. Cobamide coenzyme + GMP <=> Adenosine-GDP-cobinamide + alpha-Ribazole (R05223, EC 2.7.8.26). Catalysed by adenosylcobinamide-GDP ribazoletransferase: TT_P0004.

[Further reactions]
* Cob(I)yrinate a,c diamide => Adenosyl cobyrinate a,c diamide. Cob(I)yrinate a,c diamide + ATP <=> Adenosyl cobyrinate a,c diamide + Triphosphate (R05220, EC 2.5.1.17). Catalysed by cob(I)alamin adenosyltransferase: TT_C1560; cob(I)alamin adenosyltransferase: TT_P0002.
* Uroporphyrinogen I => Coproporphyrinogen I. Uroporphyrinogen I <=> Coproporphyrinogen I + 4 CO2 (R04972, EC 4.1.1.37). Catalysed by uroporphyrinogen decarboxylase: TT_C0232.
* Protoporphyrin => Magnesium protoporphyrin. ATP + Protoporphyrin + Magnesium cation + H2O <=> ADP + Orthophosphate + Magnesium protoporphyrin + 2 H+ (R03877, EC 6.6.1.1). Catalysed by magnesium chelatase subunit I: chlI (TT_C0268).
* Fe2+ => Fe3+. Oxygen + 4 Fe2+ + 4 H+ <=> 4 Fe3+ + 2 H2O (R00078, EC 1.16.3.1). Catalysed by bacterioferritin: TT_C0618, TT_C1118.
* Heme => Heme O. Heme + H2O + trans,trans-Farnesyl diphosphate <=> Heme O + Diphosphate (R07411, EC 2.5.1.141). Catalysed by heme o synthase: TT_C1673.
* Cob(I)alamin => Cobamide coenzyme. ATP + Cob(I)alamin <=> Triphosphate + Cobamide coenzyme (R01492, EC 2.5.1.17). Catalysed by cob(I)alamin adenosyltransferase: TT_C1560; cob(I)alamin adenosyltransferase: TT_P0002.
* Cobinamide => Adenosyl cobinamide. ATP + Cobinamide <=> Triphosphate + Adenosyl cobinamide (R07268, EC 2.5.1.17). Catalysed by cob(I)alamin adenosyltransferase: TT_C1560; cob(I)alamin adenosyltransferase: TT_P0002.

[Modules complete in this genome]
* Heme biosynthesis, bacteria, glutamyl-tRNA => coproporphyrin III => heme (M00926)
